L-leucine biosynthesis in Bifidobacterium moraviense

Class: Amino-acid biosynthesis. Proteins placed by automatic annotation (unreviewed entries).

Sub-pathway: L-leucine from 3-methyl-2-oxobutanoate
Step 1 of 4: 2-isopropylmalate synthase (EC 2.3.3.13). Genes: leuA (G1C96_1179, A0A7Y0F220)
  3-methyl-2-oxobutanoate + acetyl-CoA + H2O = (2S)-2-isopropylmalate + CoA + H(+) [RHEA:21524]
Step 2 of 4: 3-isopropylmalate dehydratase (EC 4.2.1.33). Genes: leuD (G1C96_1221, A0A7Y0F272), leuC (G1C96_1220, A0A7Y0F2C5)
  (2R,3S)-3-isopropylmalate = (2S)-2-isopropylmalate [RHEA:32287]
Step 3 of 4: 3-isopropylmalate dehydrogenase (EC 1.1.1.85). Genes: leuB (G1C96_1077, A0A7Y0F1Z3)
  (2R,3S)-3-isopropylmalate + NAD(+) = 4-methyl-2-oxopentanoate + CO2 + NADH [RHEA:32271]
Step 4 of 4: branched-chain-amino-acid transaminase (EC 2.6.1.42). Genes: G1C96_0210 (A0A7Y0HYR8)
  L-isoleucine + 2-oxoglutarate = (S)-3-methyl-2-oxopentanoate + L-glutamate [RHEA:24801]
  L-leucine + 2-oxoglutarate = 4-methyl-2-oxopentanoate + L-glutamate [RHEA:18321]
  L-valine + 2-oxoglutarate = 3-methyl-2-oxobutanoate + L-glutamate [RHEA:24813]
